AGORA2 Dietzia cinnamea P4: Starch and sucrose metabolism
Organism: Dietzia cinnamea P4
8 reactions and 7 genes.

1. 3 phospho D glyceroyl phosphate alpha D glucose 1 phosphate 6 phosphotransferase
   3-Phospho-D-glyceroyl phosphate + D-Glucose 1-phosphate <=> 3-Phospho-D-glycerate + Alpha-D-Glucose 1,6-bisphosphate  (cytosol)
   Genes: g.28335.CDS.3226

2. maltose-6-phosphate hydrolase, EC 3.2.1.122
   H2O + Maltose 6-phosphate => D-Glucose 6-phosphate + D-glucose  (cytosol)

3. alpha,alpha-trehalose-phosphate synthase (UDP-forming), EC 2.4.1.15
   D-Glucose 6-phosphate + UDPglucose => H+ + alpha,alpha-Trehalose 6-phosphate + UDP  (cytosol)
   Genes: g.28335.CDS.3187

4. trehalose-phosphatase, EC 3.1.3.12
   H2O + alpha,alpha-Trehalose 6-phosphate => phosphate + Trehalose  (cytosol)
   Genes: g.28335.CDS.901 or g.28335.CDS.1847

5. maltose trehalose isomerase, EC 5.4.99.16
   Trehalose <=> Maltose  (cytosol)
   Genes: g.28335.CDS.913

6. Alpha-Glucosidase, EC 3.2.1.20
   H2O + Maltose => 2 D-glucose  (cytosol)
   Genes: g.28335.CDS.536

7. Maltose phosphorylase, EC 2.4.1.8
   Maltose + phosphate <=> beta D-Glucose 1-phosphate + D-glucose  (cytosol)
   Genes: g.28335.CDS.560 and g.28335.CDS.560

8. alpha,alpha-Trehalose:orthophosphate beta-D-glucosyltransferase, EC 2.4.1.64
   phosphate + Trehalose <=> beta D-Glucose 1-phosphate + D-glucose  (cytosol)
   Genes: g.28335.CDS.560 and g.28335.CDS.560

Genes: g.28335.CDS.3226, g.28335.CDS.536, g.28335.CDS.560, g.28335.CDS.913, g.28335.CDS.901, g.28335.CDS.1847, g.28335.CDS.3187